MapMan bin: Protein biosynthesis > ribosome biogenesis > rRNA biosynthesis > ITS2 rRNA removal > pre-rRNA cleavage factor (LAS1)
Species: Chenopodium quinoa
Database: MapMan bin assignment (MapMan store resource 546)
Identifier: 17.1.1.9.1
Parent bin: Protein biosynthesis > ribosome biogenesis > rRNA biosynthesis > ITS2 rRNA removal

Genes assigned to this bin (2):
- aur62000209-ra
- aur62006555-ra
